1,4-dihydroxy-2-naphthoate biosynthesis in Echinicola strongylocentroti

Class: Quinol/quinone metabolism. Proteins placed by automatic annotation (unreviewed entries).

Sub-pathway: 1,4-dihydroxy-2-naphthoate from chorismate
Step 2 of 7: 2-succinyl-5-enolpyruvyl-6-hydroxy-3-cyclohexene-1-carboxylic-acid synthase (EC 2.2.1.9). Genes: menD (DN752_17330, A0A2Z4IM08)
  isochorismate + 2-oxoglutarate + H(+) = 5-enolpyruvoyl-6-hydroxy-2-succinyl-cyclohex-3-ene-1-carboxylate + CO2 [RHEA:25593]
Step 6 of 7: 1,4-dihydroxy-2-naphthoyl-CoA synthase (EC 4.1.3.36). Genes: menB (DN752_17310, A0A2Z4IMC1)
  2-succinylbenzoyl-CoA + H(+) = 1,4-dihydroxy-2-naphthoyl-CoA + H2O [RHEA:26562]
